phytochromobilin biosynthesis

Organism: Physcomitrella patens
Source: MossCyc enzyme list, placed on PMN pathways by enzyme name (computationally predicted pathway/genome database)

Reactions in order:
1. protoheme + 3 dioxygen + 6 reduced ferredoxin [iron-sulfur] cluster + 8 H+ => biliverdin-IX-α + Fe2+ + carbon monoxide + 6 oxidized ferredoxin [iron-sulfur] cluster + 3 H2O (EC 1.14.15.20; RXN-17523)
   enzyme: heme oxygenase, encoded by Pp3c3_21750, Pp3c13_15150, Pp3c10_7850, Pp3c5_3380, Pp3c2_3830, Pp3c1_38160
2. biliverdin-IX-α + 2 reduced ferredoxin [iron-sulfur] cluster + 2 H+ => (3Z)-phytochromobilin + 2 oxidized ferredoxin [iron-sulfur] cluster (EC 1.3.7.4; 1.3.7.4-RXN)
   enzyme: phytochromobilin:ferredoxin oxidoreductase, encoded by Pp3c13_10580
3. (3Z)-phytochromobilin => (3E)-phytochromobilin (EC 5.2.1; RXN-13968)
   no enzyme is linked to this step in the database

Genes (7): Pp3c3_21750, Pp3c13_15150, Pp3c10_7850, Pp3c5_3380, Pp3c2_3830, Pp3c1_38160, Pp3c13_10580

Identifier: PWY-7170
Pathway class: Cofactor, Carrier, and Vitamin Biosynthesis
Linked pathways: protoheme -> heme b biosynthesis I (aerobic)
Evidence in the reference record: experimental
References: PMID 16428602

Summary (from the reference record of this pathway):
Phytochromes are photoreceptors that respond to red and far-red light in photosynthetic organisms. Phytochromes are dimeric proteins with each monomer covalently attached with a bilin chromophore [PMID 16387836, 20534495]. The plant bilin chromophore (3E)-phytochromobilin is synthesized from heme in the chloroplast. The assembly of phytochrome occurs in the cytoplasm. The committed step in phytochromobilin biosynthesis is catalyzed by heme oxygenase (HO). Although HOs with other regiospecificities were known from bacteria and insects, the Arabidopsis HOs were shown to only produce biliverdin (BV) IXalpha isomer from heme [PMID 19860740]. BV is subsequently reduced in plants to (3Z)- and (3E)-phytochromobilin [PMID 7744741]. It's not clear whether the isomerization of (3Z) to (3E)-phytochromobilin is enzyme catalyzed or spontaneous. Different BV reductases with unique double bond specificities found in different organisms divert BV to distinct end products, such as bilirubin in mammals, phycocyanobilin and phycoerythrobilin in cyanobacteria and red algae, and phytochromobilin in plants and green algae [PMID 11283349].
